Organism: Sphingomonas carotinifaciens. Proteins placed by automatic annotation (unreviewed entries).

Sub-pathway: 1-deoxy-D-xylulose 5-phosphate from D-glyceraldehyde 3-phosphate and pyruvate
Step 1 of 1: 1-deoxy-D-xylulose-5-phosphate synthase (EC 2.2.1.7). Genes: dxs (SAMN05216557_101155, A0A1G7EYB0)
  D-glyceraldehyde 3-phosphate + pyruvate + H(+) = 1-deoxy-D-xylulose 5-phosphate + CO2 [RHEA:12605]

Pathway: 1-deoxy-D-xylulose 5-phosphate biosynthesis (metabolic intermediate biosynthesis) in Sphingomonas carotinifaciens.
